Gluconeogenesis in Falsihalocynthiibacter arcticus PAMC 20958

Genome GCF_000812665.2 (Alphaproteobacteria); 3 of 6 orthologous groups present.

- PpsA, Phosphoenolpyruvate synthase/pyruvate phosphate dikinase (COG0574; EC 2.7.9.1;EC 2.7.9.2): RC74_RS00225 (WP_082802144.1, 863 aa), RC74_RS12630 (WP_052275070.1, 806 aa)
- PckA, Phosphoenolpyruvate carboxykinase, ATP-dependent (COG1866; EC 4.1.1.49): RC74_RS04465 (WP_039000057.1, 532 aa)
- SuhB, Archaeal fructose-1,6-bisphosphatase (COG0483; EC 3.1.3.11): RC74_RS00840 (WP_082802148.1, 266 aa), RC74_RS05500 (WP_039003352.1, 258 aa), RC74_RS10245 (WP_039004632.1, 261 aa), RC74_RS13385 (WP_039002643.1, 260 aa), RC74_RS19225 (WP_052275042.1, 69 aa)
Not found in this genome: PckG (COG1274), Fbp (COG0158), FbpC (COG3855)
